A KEGG organism pathway
Organism: Phytophthora sojae (Eukaryotes > Protists > Stramenopiles > Oomycetes)
The steps and any description are KEGG's general ones. This genome's genes are matched to them by orthology.

Genes:
PHYSODRAFT_541580: hypothetical protein [K02725; EC 3.4.25.1]
PHYSODRAFT_354471: hypothetical protein [K02726; EC 3.4.25.1]
PHYSODRAFT_293613: hypothetical protein [K02727; EC 3.4.25.1]
PHYSODRAFT_286443: hypothetical protein [K02728; EC 3.4.25.1]
PHYSODRAFT_354158: hypothetical protein [K02729; EC 3.4.25.1]
PHYSODRAFT_285915: hypothetical protein [K02730; EC 3.4.25.1]
PHYSODRAFT_354799: hypothetical protein [K02731; EC 3.4.25.1]
PHYSODRAFT_286698: hypothetical protein [K02732; EC 3.4.25.1]
PHYSODRAFT_288888: hypothetical protein [K02734; EC 3.4.25.1]
PHYSODRAFT_288866: hypothetical protein [K02735; EC 3.4.25.1]
PHYSODRAFT_294642: hypothetical protein [K02736; EC 3.4.25.1]
PHYSODRAFT_285863: hypothetical protein [K02737; EC 3.4.25.1]
PHYSODRAFT_554337: hypothetical protein [K02739; EC 3.4.25.1]
PHYSODRAFT_563821: hypothetical protein [K03030]
PHYSODRAFT_362255: hypothetical protein [K03031]
PHYSODRAFT_349849: hypothetical protein [K03038]
PHYSODRAFT_354854: hypothetical protein [K03064]
PHYSODRAFT_557274: hypothetical protein [K03065]
PHYSODRAFT_260005: hypothetical protein [K06693]

The pathway described above: Proteasome - Phytophthora sojae
KEGG pathway psoj03050
Class: Genetic Information Processing > Folding, sorting and degradation

The proteasome is a protein-destroying apparatus involved in many essential cellular functions, such as regulation of cell cycle, cell differentiation, signal transduction pathways, antigen processing for appropriate immune responses, stress signaling, inflammatory responses, and apoptosis. It is capable of degrading a variety of cellular proteins in a rapid and timely fashion and most substrate proteins are modified by ubiquitin before their degradation by the proteasome. The proteasome is a large protein complex consisting of a proteolytic core called the 20S particle and ancillary factors that regulate its activity in various ways. The most common form is the 26S proteasome containing one 20S core particle and two 19S regulatory particles that enable the proteasome to degrade ubiquitinated proteins by an ATP-dependent mechanism. Another form is the immunoproteasome containing two 11S regulatory particles, PA28 alpha and PA28 beta, which are induced by interferon gamma under the conditions of intensified immune response. Other regulatory particles include PA28 gamma and PA200. Although PA28 gamma also belongs to a family of activators of the 20S proteasome, it is localized within the nucleus and forms a homoheptamer. PA28 gamma has been implicated in the regulation of cell cycle progression and apoptosis. PA200 has been identified as a large nuclear protein that stimulates proteasomal hydrolysis of peptides.
